Organism: Sequoiadendron giganteum
Source: MapMan bin assignment (PLAZA 5.0)

PPP Fe-Zn-dependent families (30):
SEGI_01011, SEGI_01120, SEGI_04221, SEGI_06378, SEGI_07261, SEGI_08115, SEGI_09253, SEGI_12846, SEGI_14425, SEGI_15330, SEGI_17574, SEGI_18374, SEGI_18926, SEGI_19232, SEGI_19336, SEGI_20856, SEGI_24659, SEGI_27852, SEGI_29397, SEGI_29825, SEGI_30460, SEGI_32900, SEGI_35329, SEGI_35679, SEGI_35879,
SEGI_36261, SEGI_37265, SEGI_37360, SEGI_39422, SEGI_41226

PPM/PP2C Mn/Mg-dependent families (45):
SEGI_01691, SEGI_01714, SEGI_01997, SEGI_02116, SEGI_07343, SEGI_07741, SEGI_08535, SEGI_09176, SEGI_09957, SEGI_10763, SEGI_13180, SEGI_13617, SEGI_14194, SEGI_15278, SEGI_15481, SEGI_15483, SEGI_16144, SEGI_16641, SEGI_18456, SEGI_18655, SEGI_19270, SEGI_19380, SEGI_20236, SEGI_21327, SEGI_23739,
SEGI_23752, SEGI_24076, SEGI_24554, SEGI_25837, SEGI_26577, SEGI_28140, SEGI_28416, SEGI_28547, SEGI_29026, SEGI_29516, SEGI_30701, SEGI_31427, SEGI_31590, SEGI_32393, SEGI_33805, SEGI_36773, SEGI_37102, SEGI_37479, SEGI_38987, SEGI_41575

MapMan bin: Protein modification > phosphorylation > protein serine/threonine phosphatase superfamily
Identifier: 18.4.25
Parent bin: Protein modification > phosphorylation
Child terms with annotated genes: Protein modification > phosphorylation > protein serine/threonine phosphatase superfamily > PPP Fe-Zn-dependent phosphatase families (30); Protein modification > phosphorylation > protein serine/threonine phosphatase superfamily > PPM/PP2C Mn/Mg-dependent phosphatase families (45)
